Organism: Mus musculus
Source: Rat Genome Database disease ontology annotations
Evidence codes: ISO sequence orthology

Genes annotated directly (8):
- Dnm1l (dynamin 1-like): ISO from ClinVar PMID:20696759
- Gdi1 (GDP dissociation inhibitor 1): ISO from ClinVar
- Ophn1 (oligophrenin 1): ISO from ClinVar
- Nfib (nuclear factor I/B): ISO from ClinVar
- Igsf3 (immunoglobulin superfamily, member 3): ISO from CTD; ISO from OMIM; ISO from ClinVar PMID:25741868
- Invs (inversin): ISO from ClinVar PMID:12872123
- Tmem208 (transmembrane protein 208): ISO from ClinVar PMID:25741868
- Tbl1xr1 (Tbl1x/y related 1): ISO from ClinVar PMID:26769062

Further genes annotated to more specific terms (1):
Trp63

Disease: lacrimal duct obstruction
Interference with the secretion of tears by the lacrimal glands. Obstruction of the LACRIMAL SAC or NASOLACRIMAL DUCT causing acute or chronic inflammation of the lacrimal sac (DACRYOCYSTITIS). It is caused also in infants by failure of the nasolacrimal duct to open into the inferior meatus and occurs about the third week of life. In adults occlusion may occur spontaneously or after injury or nasal disease. (Newell, Ophthalmology: Principles and Concepts, 7th ed, p250)
Identifier: DOID:13929
Synonyms: blocked lacrimal canaliculus; IGSF3-RELATED CONDITION; lacrimal duct defect; Lacrimal Duct Obstructions; LCDD; NASOLACRIMAL DUCT OBSTRUCTION
Parent terms: is a lacrimal apparatus disease
Child terms with annotated genes: ADULT syndrome (1)
